Polypeptide chain elongation in Candidatus Thermokryptus mobilis

Class: Protein biosynthesis. Proteins placed by automatic annotation (unreviewed entries).

Other members. Genes: efp (JGI1_01612, A0A0S4N6H7), efp (JGI1_02166, A0A0S4NC32)
